queuosine biosynthesis II (queuine salvage)

Organism: Capsicum annuum
Source: CannuumCyc enzyme list, placed on PMN pathways by enzyme name (computationally predicted pathway/genome database)

Reactions in order:
1. queuine + a guanine34 in tRNA => a queuosine34 in tRNA + guanine (EC 2.4.2.64; QUEUOSINE-TRNA-RIBOSYLTRANSFERASE-RXN)
   enzyme: tRNA-guanine(34) transglycosylase, encoded by CA04g15640

Genes (1): CA04g15640

Identifier: PWY-8105
Pathway class: Queuosine Biosynthesis and Salvage
Evidence in the reference record: computational
